# Aminoacyl-tRNA biosynthesis - Anaeromyxobacter sp. Fw109-5
KEGG pathway afw00970
Organism: Anaeromyxobacter sp. Fw109-5 (Prokaryotes > Bacteria > Myxococcota > Anaeromyxobacter)
Genes are placed on KEGG's reference pathway by orthology. The organism may not use every step.
Class: Genetic Information Processing > Translation

Reactions
  L-Asparaginyl-tRNA(Asn) => L-Aspartyl-tRNA(Asn). L-Asparaginyl-tRNA(Asn) + L-Glutamate + Orthophosphate + ADP <=> L-Aspartyl-tRNA(Asn) + L-Glutamine + ATP + H2O (R04212, EC 6.3.5.6). Catalysed by aspartyl-tRNA(Asn)/glutamyl-tRNA(Gln) amidotransferase subunit A: Anae109_0507.
  Glutaminyl-tRNA => L-Glutamyl-tRNA(Gln). Glutaminyl-tRNA + L-Glutamate + Orthophosphate + ADP <=> L-Glutamyl-tRNA(Gln) + L-Glutamine + ATP + H2O (R03905, EC 6.3.5.7). Catalysed by aspartyl-tRNA(Asn)/glutamyl-tRNA(Gln) amidotransferase subunit A: Anae109_0507.
  L-Glutamate => L-Glutamyl-tRNA(Glu). tRNA(Glu) + L-Glutamate + ATP <=> L-Glutamyl-tRNA(Glu) + Diphosphate + AMP (R05578, EC 6.1.1.17). Catalysed by glutamyl-tRNA synthetase: Anae109_0319, Anae109_1264.

Other genes on the map
  Anae109_R0007: tRNA-Ala [K14218]
  Anae109_R0012: tRNA-Ala [K14218]
  Anae109_R0030: tRNA-Ala [K14218]
  Anae109_R0041: tRNA-Ala [K14218]
  Anae109_R0026: tRNA-Arg [K14219]
  Anae109_R0035: tRNA-Arg [K14219]
  Anae109_R0046: tRNA-Arg [K14219]
  Anae109_R0048: tRNA-Arg [K14219]
  Anae109_R0057: tRNA-Arg [K14219]
  Anae109_R0027: tRNA-Asn [K14220]
  Anae109_R0003: tRNA-Asp [K14221]
  Anae109_R0009: tRNA-Cys [K14222]
  Anae109_R0001: tRNA-Gln [K14223]
  Anae109_R0010: tRNA-Gln [K14223]
  Anae109_R0011: tRNA-Glu [K14224]
  Anae109_R0034: tRNA-Glu [K14224]
  Anae109_R0021: tRNA-Gly [K14225]
  Anae109_R0050: tRNA-Gly [K14225]
  Anae109_R0058: tRNA-Gly [K14225]
  Anae109_R0047: tRNA-His [K14226]
  Anae109_R0031: tRNA-Ile [K14227]
  Anae109_R0042: tRNA-Ile [K14227]
  Anae109_R0005: tRNA-Leu [K14228]
  Anae109_R0024: tRNA-Leu [K14228]
  Anae109_R0025: tRNA-Leu [K14228]
  Anae109_R0038: tRNA-Leu [K14228]
  Anae109_R0044: tRNA-Leu [K14228]
  Anae109_R0033: tRNA-Lys [K14229]
  Anae109_R0045: tRNA-Lys [K14229]
  Anae109_R0006: tRNA-Met [K14230]
  Anae109_R0013: tRNA-Met [K14230]
  Anae109_R0016: tRNA-Met [K14230]
  Anae109_R0002: tRNA-Phe [K14231]
  Anae109_R0008: tRNA-Pro [K14232]
  Anae109_R0037: tRNA-Pro [K14232]
  Anae109_R0049: tRNA-Pro [K14232]
  Anae109_R0053: tRNA-Ser [K14233]
  Anae109_R0054: tRNA-Ser [K14233]
  Anae109_R0055: tRNA-Ser [K14233]
  Anae109_R0056: tRNA-Ser [K14233]
  Anae109_R0018: tRNA-Thr [K14234]
  Anae109_R0020: tRNA-Thr [K14234]
  Anae109_R0023: tRNA-Thr [K14234]
  Anae109_R0019: tRNA-Trp [K14235]
  Anae109_R0022: tRNA-Tyr [K14236]
  Anae109_R0004: tRNA-Val [K14237]
  Anae109_R0014: tRNA-Val [K14237]
  Anae109_R0017: tRNA-Val [K14237]
  Anae109_R0015: tRNA-Sec [K14238]
  Anae109_4338: glutamyl-tRNA(Gln) amidotransferase,
  Anae109_4336: glutamyl-tRNA(Gln) amidotransferase,
  Anae109_4339: glutamyl-tRNA(Gln) amidotransferase,
